Thiamine diphosphate biosynthesis in Candida viswanathii

Class: Cofactor biosynthesis. Proteins placed by automatic annotation (unreviewed entries).

Sub-pathway: thiamine diphosphate from thiamine
Step 1 of 1: thiamine diphosphokinase (EC 2.7.6.2). Genes: THI80_0 (Cantr_08024, A0A367Y4L3), THI80_1 (Cantr_10155, A0A367YF84)
  thiamine + ATP = thiamine diphosphate + AMP + H(+) [RHEA:11576]

Sub-pathway: thiamine phosphate from 4-amino-2-methyl-5-diphosphomethylpyrimidine and 4-methyl-5-(2-phosphoethyl)-thiazole
Step 1 of 1: thiamine phosphate synthase (EC 2.5.1.3); hydroxyethylthiazole kinase (EC 2.7.1.50). Genes: THI6_1 (Cantr_06519, A0A367XVL2)
  4-methyl-5-(2-phosphooxyethyl)-thiazole + 4-amino-2-methyl-5-(diphosphooxymethyl)pyrimidine + H(+) = thiamine phosphate + diphosphate [RHEA:22328]
  2-[(2R,5Z)-2-carboxy-4-methylthiazol-5(2H)-ylidene]ethyl phosphate + 4-amino-2-methyl-5-(diphosphooxymethyl)pyrimidine + 2 H(+) = thiamine phosphate + CO2 + diphosphate [RHEA:47844]
  2-(2-carboxy-4-methylthiazol-5-yl)ethyl phosphate + 4-amino-2-methyl-5-(diphosphooxymethyl)pyrimidine + 2 H(+) = thiamine phosphate + CO2 + diphosphate [RHEA:47848]
  5-(2-hydroxyethyl)-4-methylthiazole + ATP = 4-methyl-5-(2-phosphooxyethyl)-thiazole + ADP + H(+) [RHEA:24212]
Step 1 of 1: thiamine phosphate synthase (EC 2.5.1.3); hydroxyethylthiazole kinase (EC 2.7.1.50). Genes: THI6_0 (Cantr_01461, A0A367YIN0)
  4-methyl-5-(2-phosphooxyethyl)-thiazole + 4-amino-2-methyl-5-(diphosphooxymethyl)pyrimidine + H(+) = thiamine phosphate + diphosphate [RHEA:22328]
  2-(2-carboxy-4-methylthiazol-5-yl)ethyl phosphate + 4-amino-2-methyl-5-(diphosphooxymethyl)pyrimidine + 2 H(+) = thiamine phosphate + CO2 + diphosphate [RHEA:47848]
  2-[(2R,5Z)-2-carboxy-4-methylthiazol-5(2H)-ylidene]ethyl phosphate + 4-amino-2-methyl-5-(diphosphooxymethyl)pyrimidine + 2 H(+) = thiamine phosphate + CO2 + diphosphate [RHEA:47844]
  5-(2-hydroxyethyl)-4-methylthiazole + ATP = 4-methyl-5-(2-phosphooxyethyl)-thiazole + ADP + H(+) [RHEA:24212]

Not placed at a step:
Member. Genes: THI5 (Cantr_01777, A0A367YJM5)
  N(6)-(pyridoxal phosphate)-L-lysyl-[4-amino-5-hydroxymethyl-2-methylpyrimidine phosphate synthase] + L-histidyl-[4-amino-5-hydroxymethyl-2-methylpyrimidine phosphate synthase] + 2 Fe(3+) + 4 H2O = L-lysyl-[4-amino-5-hydroxymethyl-2-methylpyrimidine phosphate synthase] + (2S)-2-amino-5-hydroxy-4-oxopentanoyl-[4-amino-5-hydroxymethyl-2-methylpyrimidine phosphate synthase] + 4-amino-2-methyl-5-(phosphooxymethyl)pyrimidine + 3-oxopropanoate + 2 Fe(2+) + 2 H(+) [RHEA:65756]
